# Solute transport > carrier-mediated transport > IT superfamily > putative silicon efflux transporter (LSI2)

Organism: Cucumis sativus
Source: MapMan bin assignment (MapMan store resource 536)

Genes assigned to this bin (1):
- csav3_3g017280

Identifier: 24.2.7.2
Parent bin: Solute transport > carrier-mediated transport > IT superfamily
